Organism: Cupriavidus necator H16. Proteins placed by automatic annotation (unreviewed entries).

Member. Genes: hypF3 (PHG072, Q7WXP6)
  C-terminal L-cysteinyl-[HypE protein] + carbamoyl phosphate + ATP + H2O = C-terminal S-carboxamide-L-cysteinyl-[HypE protein] + AMP + phosphate + diphosphate + H(+) [RHEA:55636]

Pathway: [NiFe] hydrogenase maturation (protein modification) in Cupriavidus necator H16.
